# Vancomycin resistance - Burkholderia dolosa
KEGG pathway bdl01502
Organism: Burkholderia dolosa (Prokaryotes > Bacteria > Betaproteobacteria > Burkholderia)
Genes are placed on KEGG's reference pathway by orthology. The organism may not use every step.
Class: Human Diseases > Drug resistance: antimicrobial

Vancomycin (VCM) is a glycopeptide antibiotic agent that inhibits the synthesis of peptidolgycan in the production of bacterial cell walls. It is active in most Gram-positive bacteria and acts by binding to the D-Ala-D-Ala C-terminus of pentapeptide, thus blocking the addition of subunits to the peptidoglycan backbone. The resistance to VCM was first described among enterococci in the late 1980s in Europe. Subsequently, vancomycin-resistant enteococci (VRE) have been observed in many countries. The genes encoding resistance are carried on plasmids that can tranfer themselves from cell to cell and on tranponsons that can jump from plamids to the chromosome. Up to now, at least six resistance operon types are characterized, namely VanA, VanB, VanC, VanD, VanE and VanG. The VanA and VanB operons are detected on plasmids or in the chromosome, whereas the rest are found in the chromosome. In addition, Streptomyces, which is non-pathogenic, non-glycopeptide-producing actinomycete, also shows high-level resistance to VCM. In Streptomyces, novel genes (vanK and vanJ) are characterized with no counterparts found in the resistance clusters of pathogenic bacteria. The expression of vancomycin resistance pathway is induced by the VanS-VanR two component system, and D-Ala-D-Lac or D-Ala-D-Ser dipsipeptides are formed in place of D-Ala-D-Ala dipeptide. Thus, VCM cannot bind to pentadepsipeptide[D-Lac] or pentadepsipeptide[D-Ser]. The D-Ala-D-Lac variation shows high levels of resistance to VCM, especially in VanA type, wheras the D-Ala-D-Ser variation shows low levels of resistance. The modified pepidoglycan can interact with cross-linking enzymes (PBPs), thus cell wall is successfully formed.

Genes
AK34_3843: D-ala-D-ala dipeptidase family protein [K08641; EC 3.4.13.22]
AK34_2581: D-alanine--D-alanine ligase family protein [K01921; EC 6.3.2.4]
alr (AK34_1068): alanine racemase [K01775; EC 5.1.1.1]
alr (AK34_4278): alanine racemase [K01775; EC 5.1.1.1]
murF (AK34_2587): UDP-N-acetylmuramoyl-tripeptide--D-alanyl-D-alanine ligase family protein [K01929; EC 6.3.2.10]
mraY (AK34_2586): phospho-N-acetylmuramoyl-pentapeptide-transferase [K01000; EC 2.7.8.13]
murG (AK34_2583): undecaprenyldiphospho-muramoylpentapeptide beta-N-acetylglucosaminyltransferase [K02563; EC 2.4.1.227]
